Oxidative phosphorylation - Brassica rapa (field mustard)
KEGG pathway brp00190
Organism: Brassica rapa (field mustard) (Eukaryotes > Plants > Eudicots > Mustard family)
Genes are placed on KEGG's reference pathway by orthology. The organism may not use every step.
Class: Metabolism > Energy metabolism

[Reactions]
- Succinate + Quinone => Fumarate + Hydroquinone. Quinone + Succinate <=> Hydroquinone + Fumarate (R02164, EC 1.3.5.1). Catalysed by succinate dehydrogenase (ubiquinone) flavoprotein subunit: 103829568, 103837712, 103874166; succinate dehydrogenase (ubiquinone) iron-sulfur subunit: 103855282, 103875224, 103850190, 103836989, 103854239; succinate dehydrogenase (ubiquinone) cytochrome b560 subunit: 103847217; succinate dehydrogenase (ubiquinone) subunit 4: 103858221.
- Ubiquinone + NADH + H+ => Ubiquinol + NAD+. Ubiquinone + NADH + H+ + 4 H+ <=> Ubiquinol + NAD+ + 4 H+ (R11945, EC 7.1.1.2). Catalysed by NADH-ubiquinone oxidoreductase chain 1: nad1 (56141010); NADH-ubiquinone oxidoreductase chain 2: nad2 (56141084); NADH-ubiquinone oxidoreductase chain 3: nad3 (56141050); NADH-ubiquinone oxidoreductase chain 4: nad4 (56141060); NADH-ubiquinone oxidoreductase chain 4L: nad4L (56141017); NADH-ubiquinone oxidoreductase chain 5: nad5 (56140990); NADH-ubiquinone oxidoreductase chain 6: nad6 (56141058); NADH dehydrogenase (ubiquinone) Fe-S protein 1: 103863727; NADH dehydrogenase (ubiquinone) Fe-S protein 2: nad7 (56140992); NADH dehydrogenase (ubiquinone) Fe-S protein 3: nad9 (56141011); NADH dehydrogenase (ubiquinone) Fe-S protein 7: 103846695, 103855929, 103850793; NADH dehydrogenase (ubiquinone) Fe-S protein 8: 103830502, 103832377, 103872459; NADH dehydrogenase (ubiquinone) flavoprotein 1: 103847166, 103855792; NADH dehydrogenase (ubiquinone) flavoprotein 2: 103836732, 103858755; NAD(P)H-quinone oxidoreductase subunit 1: ndhA (41704158), 117129791; NAD(P)H-quinone oxidoreductase subunit 2: ndhB (41704137), ndhB (41704097); NAD(P)H-quinone oxidoreductase subunit 3: ndhC (41704054); NAD(P)H-quinone oxidoreductase subunit 4: ndhD (41704153); NAD(P)H-quinone oxidoreductase subunit 4L: ndhE (41704155); NAD(P)H-quinone oxidoreductase subunit 5: ndhF (41704149); NAD(P)H-quinone oxidoreductase subunit 6: ndhG (41704156); NAD(P)H-quinone oxidoreductase subunit H: ndhH (41704159); NAD(P)H-quinone oxidoreductase subunit I: ndhI (41704157); NAD(P)H-quinone oxidoreductase subunit J: ndhJ (41704052); NAD(P)H-quinone oxidoreductase subunit K: ndhK (41704053).
- Ubiquinone + Succinate <=> Ubiquinol + Fumarate (R13223, EC 1.3.5.1). Catalysed by succinate dehydrogenase (ubiquinone) flavoprotein subunit: 103829568, 103837712, 103874166; succinate dehydrogenase (ubiquinone) iron-sulfur subunit: 103855282, 103875224, 103850190, 103836989, 103854239.

[Other genes on the map]
- 103874037: NADH dehydrogenase [ubiquinone] iron-sulfur protein 4, mitochondrial [K03937]
- 103837626: NADH dehydrogenase [ubiquinone] iron-sulfur protein 4, mitochondrial-like [K03937]
- 103847878: NADH dehydrogenase [ubiquinone] iron-sulfur protein 4, mitochondrial-like isoform X1 [K03937]
- 103866353: NADH dehydrogenase [ubiquinone] iron-sulfur protein 5-B [K03938]
- 103842081: NADH dehydrogenase [ubiquinone] iron-sulfur protein 5-B [K03938]
- 103830368: NADH dehydrogenase [ubiquinone] iron-sulfur protein 5-B [K03938]
- 103844002: NADH dehydrogenase [ubiquinone] iron-sulfur protein 6, mitochondrial [K03939]
- 103855126: NADH dehydrogenase [ubiquinone] iron-sulfur protein 6, mitochondrial [K03939]
- 103848838: NADH dehydrogenase [ubiquinone] 1 alpha subcomplex subunit 1 [K03945]
- 103859337: NADH dehydrogenase [ubiquinone] 1 alpha subcomplex subunit 1 [K03945]
- 103870609: NADH dehydrogenase [ubiquinone] 1 alpha subcomplex subunit 1 [K03945]
- 103874913: NADH dehydrogenase [ubiquinone] 1 alpha subcomplex subunit 2 [K03946]
- 103854508: NADH dehydrogenase [ubiquinone] 1 alpha subcomplex subunit 2 [K03946]
- 103844760: probable NADH dehydrogenase [ubiquinone] 1 alpha subcomplex subunit 5, mitochondrial [K03949]
- 103857112: probable NADH dehydrogenase [ubiquinone] 1 alpha subcomplex subunit 5, mitochondrial [K03949]
- 103852073: probable NADH dehydrogenase [ubiquinone] 1 alpha subcomplex subunit 5, mitochondrial [K03949]
- 103870262: NADH dehydrogenase [ubiquinone] 1 alpha subcomplex subunit 6 [K03950]
- 103845648: NADH dehydrogenase [ubiquinone] 1 alpha subcomplex subunit 6 [K03950]
- 103859436: NADH dehydrogenase [ubiquinone] 1 alpha subcomplex subunit 6 [K03950]
- 103845805: NADH dehydrogenase [ubiquinone] 1 alpha subcomplex subunit 8-B [K03952]
- 103856346: NADH dehydrogenase [ubiquinone] 1 alpha subcomplex subunit 8-B [K03952]
- 103851196: NADH dehydrogenase [ubiquinone] 1 alpha subcomplex subunit 8-B [K03952]
- 103828181: NADH dehydrogenase [ubiquinone] 1 alpha subcomplex subunit 9, mitochondrial [K03953]
- 103842605: NADH dehydrogenase [ubiquinone] 1 alpha subcomplex subunit 9, mitochondrial [K03953]
- 103838009: NADH dehydrogenase [ubiquinone] 1 alpha subcomplex subunit 9, mitochondrial [K03953]
- 103849176: acyl carrier protein 2, mitochondrial [K03955]
- 103853828: acyl carrier protein 3, mitochondrial [K03955]
- 103852226: acyl carrier protein 2, mitochondrial [K03955]
- 103831049: acyl carrier protein 2, mitochondrial [K03955]
- 103866817: acyl carrier protein 1, mitochondrial [K03955]
- 103858136: acyl carrier protein 1, mitochondrial [K03955]
- 103844029: probable NADH dehydrogenase [ubiquinone] 1 alpha subcomplex subunit 12 isoform X1 [K11352]
- 103855131: probable NADH dehydrogenase [ubiquinone] 1 alpha subcomplex subunit 12 [K11352]
- LOC103844234 (103844234): NADH dehydrogenase [ubiquinone] 1 alpha subcomplex subunit 13-B [K11353]
- LOC103843638 (103843638): NADH dehydrogenase [ubiquinone] 1 alpha subcomplex subunit 13-B [K11353]
- LOC103836565 (103836565): NADH dehydrogenase [ubiquinone] 1 alpha subcomplex subunit 13-B [K11353]
- LOC103857694 (103857694): NADH dehydrogenase [ubiquinone] 1 alpha subcomplex subunit 13-B [K11353]
- 103827535: NADH dehydrogenase [ubiquinone] 1 beta subcomplex subunit 7 [K03963]
- 103839455: NADH dehydrogenase [ubiquinone] 1 beta subcomplex subunit 7 [K03963]
- 103835339: NADH dehydrogenase [ubiquinone] 1 beta subcomplex subunit 9 isoform X2 [K03965]
- 103834396: NADH dehydrogenase [ubiquinone] 1 beta subcomplex subunit 9 [K03965]
- 103862368: NADH dehydrogenase [ubiquinone] 1 beta subcomplex subunit 9 [K03965]
- 103869566: NADH dehydrogenase [ubiquinone] 1 beta subcomplex subunit 10-B [K03966]
- 103838069: NADH dehydrogenase [ubiquinone] 1 beta subcomplex subunit 10-B [K03966]
- 103859752: NADH dehydrogenase [ubiquinone] 1 beta subcomplex subunit 10-B [K03966]
- 103856220: external alternative NAD(P)H-ubiquinone oxidoreductase B4, mitochondrial [K03885; EC 1.6.5.9]
- 103851247: LOW QUALITY PROTEIN: external alternative NAD(P)H-ubiquinone oxidoreductase B4, mitochondrial-like [K03885; EC 1.6.5.9]
- 103857281: internal alternative NAD(P)H-ubiquinone oxidoreductase A2, mitochondrial [K03885; EC 1.6.5.9]
- 103861816: external alternative NAD(P)H-ubiquinone oxidoreductase B1, mitochondrial [K03885; EC 1.6.5.9]
- 103843969: internal alternative NAD(P)H-ubiquinone oxidoreductase A1, mitochondrial [K03885; EC 1.6.5.9]
- 103836450: internal alternative NAD(P)H-ubiquinone oxidoreductase A1, mitochondrial [K03885; EC 1.6.5.9]
- 103839780: external alternative NAD(P)H-ubiquinone oxidoreductase B2, mitochondrial [K03885; EC 1.6.5.9]
- 103846574: cytochrome b-c1 complex subunit Rieske-2, mitochondrial [K00411; EC 7.1.1.8]
- 103856016: cytochrome b-c1 complex subunit Rieske-2, mitochondrial [K00411; EC 7.1.1.8]
- 103850869: cytochrome b-c1 complex subunit Rieske-1, mitochondrial [K00411; EC 7.1.1.8]
- 103856015: cytochrome b-c1 complex subunit Rieske-2, mitochondrial [K00411; EC 7.1.1.8]
- 103850868: cytochrome b-c1 complex subunit Rieske-2, mitochondrial [K00411; EC 7.1.1.8]
- cob (56141031): cytochrome b [K00412]
- 103875236: cytochrome c1 1, heme protein, mitochondrial [K00413]
- 103836983: cytochrome c1 1, heme protein, mitochondrial [K00413]
- 103854256: cytochrome c1 1, heme protein, mitochondrial [K00413]
- 103864191: LOW QUALITY PROTEIN: cytochrome c1 2, heme protein, mitochondrial [K00413]
- 103836044: cytochrome b-c1 complex subunit 6 [K00416]
- 103842917: cytochrome b-c1 complex subunit 6 [K00416]
- 103872303: cytochrome b-c1 complex subunit 6 [K00416]
- 103832772: cytochrome b-c1 complex subunit 6 isoform X1 [K00416]
- 103850902: cytochrome b-c1 complex subunit 7-1 [K00417]
- 103854752: cytochrome b-c1 complex subunit 7-2 [K00417]
- 103834558: cytochrome b-c1 complex subunit 7-1 [K00417]
- 103841202: cytochrome b-c1 complex subunit 9 [K00419]
- 103872139: cytochrome b-c1 complex subunit 9 [K00419]
- 103866143: protoheme IX farnesyltransferase, mitochondrial [K02257; EC 2.5.1.141]
- 103866807: LOW QUALITY PROTEIN: protoheme IX farnesyltransferase, mitochondrial [K02257; EC 2.5.1.141]
- cox3 (56141039): Cox3 [K02262]
- cox1 (56141020): Cox1 [K02256; EC 7.1.1.9]
- cox2-1 (56141033): Cox2-1 [K02261]
- 103840609: cytochrome c oxidase subunit 5b-1, mitochondrial isoform X1 [K02265]
- 103859631: cytochrome c oxidase subunit 5b-1, mitochondrial isoform X2 [K02265]
- 103869894: cytochrome c oxidase subunit 5b-1, mitochondrial [K02265]
- 103869896: cytochrome c oxidase subunit 5b-1, mitochondrial-like [K02265]
- 117125609: cytochrome c oxidase subunit 5b-1, mitochondrial-like isoform X1 [K02265]
- 103857383: cytochrome c oxidase subunit 6a, mitochondrial [K02266]
- 103835051: cytochrome c oxidase subunit 6a, mitochondrial [K02266]
- 103867816: cytochrome c oxidase subunit 6b-2 [K02267]
- 103829329: cytochrome c oxidase subunit 6b-1 [K02267]
- 103835699: cytochrome c oxidase subunit 6b-3 [K02267]
- 103833659: putative cytochrome c oxidase subunit 6b-like [K02267]
- 103861803: cytochrome c oxidase subunit 6b-3 [K02267]
- 103869050: cytochrome c oxidase subunit 6b-1 [K02267]
- 103844587: cytochrome c oxidase assembly protein COX11, mitochondrial [K02258]
- 103836653: cytochrome c oxidase assembly protein COX11, mitochondrial [K02258]
- 103843752: cytochrome c oxidase assembly protein COX11, mitochondrial [K02258]
- 103845044: cytochrome c oxidase assembly protein COX15 [K02259; EC 1.17.99.9]
- 103840815: cytochrome c oxidase copper chaperone 1 [K02260]
- 103871162: cytochrome c oxidase copper chaperone 2 [K02260]
- 103829307: cytochrome c [K08738]
- 103840824: cytochrome c [K08738]
- 103858550: cytochrome c-2 [K08738]
- atpA (41704080): ATP synthase CF1 alpha subunit [K02111; EC 7.1.2.2, 7.2.2.1]
- 117126232: ATP synthase subunit alpha, chloroplastic [K02111; EC 7.1.2.2, 7.2.2.1]
- 108869853: LOW QUALITY PROTEIN: ATP synthase subunit beta, chloroplastic [K02112; EC 7.1.2.2, 7.2.2.1]
- atpB (41704058): ATP synthase CF1 beta subunit [K02112; EC 7.1.2.2, 7.2.2.1]
- 117125991: ATP synthase subunit beta, chloroplastic [K02112; EC 7.1.2.2, 7.2.2.1]
- 117129781: ATP synthase subunit beta, chloroplastic [K02112; EC 7.1.2.2, 7.2.2.1]
- 103836020: ATP synthase gamma chain 2, chloroplastic [K02115]
- 103839821: ATP synthase gamma chain 1, chloroplastic [K02115]
- 103858669: ATP synthase gamma chain 1, chloroplastic [K02115]
- 103868164: ATP synthase gamma chain 1, chloroplastic [K02115]
- 103829310: ATP synthase subunit delta, chloroplastic-like [K02113]
- 103838839: ATP synthase subunit delta, chloroplastic [K02113]
- 103858533: ATP synthase subunit delta, chloroplastic [K02113]
- atpE (41704057): ATP synthase CF1 epsilon subunit [K02114]
- atpI (41704083): ATP synthase CF0 A subunit [K02108]
- 103851204: ATP synthase subunit b', chloroplastic [K02109]
- atpF (41704081): ATP synthase CF0 B subunit [K02109]
- 117133603: putative ATP synthase protein YMF19 [K02109]
- atp8 (56140996): Atp8 [K02109]
- atpH (41704082): ATP synthase CF0 C subunit [K02110]
- atp1 (56141064): Atp1 [K02132]
- LOC103847184 (103847184): ATP synthase subunit beta-2, mitochondrial [K02133; EC 7.1.2.2]
- LOC103847182 (103847182): ATP synthase subunit beta-1, mitochondrial [K02133; EC 7.1.2.2]
- LOC103850710 (103850710): ATP synthase subunit beta-1, mitochondrial [K02133; EC 7.1.2.2]
- LOC103855811 (103855811): ATP synthase subunit beta-2, mitochondrial [K02133; EC 7.1.2.2]
- LOC103850708 (103850708): ATP synthase subunit beta-1, mitochondrial [K02133; EC 7.1.2.2]
- LOC103855812 (103855812): ATP synthase subunit beta-3, mitochondrial [K02133; EC 7.1.2.2]
- LOC103867577 (103867577): ATP synthase subunit gamma, mitochondrial [K02136]
- LOC103857450 (103857450): ATP synthase subunit gamma, mitochondrial [K02136]
- LOC103865241 (103865241): ATP synthase subunit gamma, mitochondrial [K02136]
- LOC103827675 (103827675): ATP synthase subunit delta', mitochondrial [K02134]
- LOC103853767 (103853767): ATP synthase subunit delta', mitochondrial [K02134]
- LOC103839558 (103839558): ATP synthase subunit delta', mitochondrial [K02134]
- 103836504: ATP synthase subunit epsilon, mitochondrial [K02135]
- 103832834: ATP synthase subunit epsilon, mitochondrial [K02135]
- 103859894: ATP synthase subunit epsilon, mitochondrial [K02135]
- 103868558: ATP synthase subunit epsilon, mitochondrial-like [K02135]
- 103846573: ATP synthase subunit O, mitochondrial-like [K02137]
- 103850871: ATP synthase subunit O, mitochondrial [K02137]
- 103856017: ATP synthase subunit O, mitochondrial [K02137]
- atp6 (56141014): Atp6 [K02126]
- atp9 (56141048): Atp9 [K02128]
- LOC103841166 (103841166): ATP synthase subunit d, mitochondrial [K02138]
- LOC103860757 (103860757): ATP synthase subunit d, mitochondrial [K02138]
- LOC103863474 (103863474): ATP synthase subunit d, mitochondrial [K02138]
- 103865990: uncharacterized protein LOC103865990 [K02140]
- 103853496: uncharacterized protein LOC103853496 [K02140]
- 103834715: uncharacterized protein LOC103834715 isoform X2 [K02140]
- 103834844: uncharacterized protein LOC103834844 [K02140]
- 103861891: uncharacterized protein LOC103861891 [K02140]
- 103853150: V-type proton ATPase catalytic subunit A isoform X2 [K02145; EC 7.1.2.2]
- 103830510: V-type proton ATPase catalytic subunit A [K02145; EC 7.1.2.2]
- 103832367: V-type proton ATPase catalytic subunit A isoform X1 [K02145; EC 7.1.2.2]
- 103829438: LOW QUALITY PROTEIN: V-type proton ATPase subunit B3 [K02147]
- 103832047: V-type proton ATPase subunit B1 [K02147]
- 103872821: V-type proton ATPase subunit B3 [K02147]
- 108869119: V-type proton ATPase subunit B3 [K02147]
- 103843100: V-type proton ATPase subunit C [K02148]
- 103836138: V-type proton ATPase subunit C [K02148]
- 103871975: V-type proton ATPase subunit C [K02148]
- 103830181: V-type proton ATPase subunit D [K02149]
- 103841748: V-type proton ATPase subunit D [K02149]
- LOC103840380 (103840380): V-type proton ATPase subunit E2 [K02150]
- LOC103838142 (103838142): V-type proton ATPase subunit E3 [K02150]
- LOC103853534 (103853534): V-type proton ATPase subunit E1 [K02150]
- LOC103858593 (103858593): V-type proton ATPase subunit E1 [K02150]
- LOC103833900 (103833900): V-type proton ATPase subunit E1-like [K02150]
- 103836729: V-type proton ATPase subunit F [K02151]
- 103858753: V-type proton ATPase subunit F [K02151]
- 103870977: V-type proton ATPase subunit G1 [K02152]
- 103861379: V-type proton ATPase subunit G2 [K02152]
- 103863715: V-type proton ATPase subunit G3 [K02152]
- 103850074: V-type proton ATPase subunit G1 [K02152]
- 103858915: V-type proton ATPase subunit G1 [K02152]
- 103861430: V-type proton ATPase subunit G2 [K02152]
- 103861596: V-type proton ATPase subunit G3-like [K02152]
- 103840942: V-type proton ATPase subunit H [K02144]
- 103862324: V-type proton ATPase subunit H [K02144]
- 103829750: V-type proton ATPase subunit a1 [K02154]
- 103835147: V-type proton ATPase subunit a3 [K02154]
- 103842528: V-type proton ATPase subunit a2 [K02154]
- 103858292: V-type proton ATPase subunit a1 [K02154]
- 103864270: V-type proton ATPase subunit a2 [K02154]
- 103864896: V-type proton ATPase subunit a1 isoform X1 [K02154]
- 103872158: V-type proton ATPase subunit a3-like [K02154]
- 103835158: V-type proton ATPase subunit c1 [K02155]
- 103828078: V-type proton ATPase subunit c1 [K02155]
- 103835154: V-type proton ATPase subunit c1 [K02155]
- 103829467: V-type proton ATPase subunit c2 [K02155]
- 103834393: V-type proton ATPase subunit c1 [K02155]
- 103835524: V-type proton ATPase 16 kDa proteolipid subunit-like [K02155]
- 103835823: V-type proton ATPase subunit c2 [K02155]
- 103872800: V-type proton ATPase subunit c2 [K02155]
- 103860464: V-type proton ATPase subunit c1 [K02155]
- 103862370: V-type proton ATPase subunit c1 [K02155]
- 103852722: V-type proton ATPase 16 kDa proteolipid subunit-like [K02155]
- 103850851: V-type proton ATPase subunit c''2 [K03661]
- 103834555: V-type proton ATPase subunit c''2 [K03661]
- 103875137: V-type proton ATPase subunit d1 [K02146]
- 103837028: V-type proton ATPase subunit d1 [K02146]
- 103854189: V-type proton ATPase subunit d1 [K02146]
- 103834836: V-type proton ATPase subunit e2-like [K02153]
- 103861651: V-type proton ATPase subunit e2 [K02153]
- 103851890: V-type proton ATPase subunit e1 [K02153]
- 103856999: V-type proton ATPase subunit e1-like [K02153]
- 103828351: ATPase 1, plasma membrane-type [K01535; EC 7.1.2.1]
- 103832468: ATPase 9, plasma membrane-type [K01535; EC 7.1.2.1]
- 103835963: ATPase 10, plasma membrane-type isoform X1 [K01535; EC 7.1.2.1]
- 103837929: ATPase 1, plasma membrane-type [K01535; EC 7.1.2.1]
- 103834686: ATPase 2, plasma membrane-type isoform X1 [K01535; EC 7.1.2.1]
- 103842249: ATPase 5, plasma membrane-type [K01535; EC 7.1.2.1]
- 103841882: ATPase 7, plasma membrane-type isoform X1 [K01535; EC 7.1.2.1]
- 103845176: ATPase 3, plasma membrane-type [K01535; EC 7.1.2.1]
- 103851779: ATPase 3, plasma membrane-type [K01535; EC 7.1.2.1]
- 103852852: ATPase 2, plasma membrane-type [K01535; EC 7.1.2.1]
- 103853056: ATPase 8, plasma membrane-type [K01535; EC 7.1.2.1]
- 103855020: ATPase 11, plasma membrane-type isoform X2 [K01535; EC 7.1.2.1]
- 103861934: ATPase 2, plasma membrane-type [K01535; EC 7.1.2.1]
- 103861935: ATPase 2, plasma membrane-type isoform X1 [K01535; EC 7.1.2.1]
- 103874056: ATPase 1, plasma membrane-type [K01535; EC 7.1.2.1]
- 103830447: ATPase 9, plasma membrane-type [K01535; EC 7.1.2.1]
- 103860344: ATPase 6, plasma membrane-type [K01535; EC 7.1.2.1]
- 103866426: soluble inorganic pyrophosphatase 3 isoform X1 [K01507; EC 3.6.1.1]
- 103850367: soluble inorganic pyrophosphatase 6, chloroplastic [K01507; EC 3.6.1.1]
- 103841287: soluble inorganic pyrophosphatase 4 [K01507; EC 3.6.1.1]
- 103828410: soluble inorganic pyrophosphatase 2 isoform X2 [K01507; EC 3.6.1.1]
- 103847222: soluble inorganic pyrophosphatase 6, chloroplastic [K01507; EC 3.6.1.1]
- 103844615: soluble inorganic pyrophosphatase 1 [K01507; EC 3.6.1.1]
- 103837847: soluble inorganic pyrophosphatase 2 [K01507; EC 3.6.1.1]
- 103843767: soluble inorganic pyrophosphatase 1 [K01507; EC 3.6.1.1]
- 103836837: soluble inorganic pyrophosphatase 1 [K01507; EC 3.6.1.1]
- 103853341: soluble inorganic pyrophosphatase 1 [K01507; EC 3.6.1.1]
- 103863389: soluble inorganic pyrophosphatase 4 [K01507; EC 3.6.1.1]
- 103866313: soluble inorganic pyrophosphatase 3 [K01507; EC 3.6.1.1]
- 103855828: soluble inorganic pyrophosphatase 6, chloroplastic [K01507; EC 3.6.1.1]

[Modules complete in this genome]
- NADH:ubiquinone oxidoreductase, mitochondria (M00142)
- NADH dehydrogenase (ubiquinone) Fe-S protein/flavoprotein complex, mitochondria (M00143)
- NAD(P)H:quinone oxidoreductase, chloroplasts and cyanobacteria (M00145)
- Succinate dehydrogenase (ubiquinone) (M00148)
- Cytochrome bc1 complex respiratory unit (M00151)
- F-type ATPase, prokaryotes and chloroplasts (M00157)
